1336250.3 (emmamglass/ProbioticsAndWomensHealth): Folate biosynthesis
Organism: Hallella seregens ATCC 51272
11 reactions and 9 genes.
The model file names no subsystems; reactions are grouped by the subsystem or pathway that their identifiers have in BiGG, VMH, KEGG or MetaCyc, so a group may be only a fragment of its pathway.
The model names genes by KEGG entries, such as pdt:Prede_0401. These are probably homologs, not this organism's own genes.

reaction | equation | compartment | EC | gene rule | PMID
rxn16824_c: 7-carboxy-7-carbaguanine:ammonia ligase (ADP-forming) | 2-amino-4-oxo-4,7-dihydro-3H-pyrrolo[2,3-d]pyrimidine-5-carboxylate + ATP + NH3 -> 7-Cyano-7-deazaguanine + H2O + ADP + Phosphate + H+ | cytosol | 6.3.4.20 | pdt:Prede_0401 | -
rxn24829_c: Molybdenum Cofactor Biosynthesis Protein 1 | H2O + GTP -> 8-amino-2,12,12-trihydroxy-4,4a,5a,6,9,10,11,11a,12,12a-decahydro-[1,3,2]dioxaphosphinino[4',5':5,6]pyrano[3,2-g]pteridine 2-oxide + PPi + H+ | cytosol | 4.1.99.18 | bmul:NP80_5462 or ckn:Calkro_1824 | -
rxn30396_c: 2-amino-4-hydroxy-6-hydroxymethyldihydropteridine diphosphokinase | 6-hydroxymethyl dihydropterin + ATP <-> 2-Amino-4-hydroxy-6-hydroxymethyl-7-8-dihydropteridinediphosphate + AMP + 2 H+ | cytosol | 2.7.6.3 | pdt:Prede_2219 | -
rxn30380_c: (2-amino-4-hydroxy-7,8-dihydropteridin-6-yl)methyl-diphosphate:4-aminobenzoate 2-amino-4-hydroxydihydropteridine-6-methenyltransferase | ABEE + 2-Amino-4-hydroxy-6-hydroxymethyl-7-8-dihydropteridinediphosphate -> PPi + Dihydropteroate | cytosol | 2.5.1.15 | pdt:Prede_0131 | -
rxn19488_c: 7,8-dihydrofolate synthetase | Dihydropteroate + ATP + L-Glutamate -> Dihydrofolate + ADP + Phosphate + H+ | cytosol | 6.3.2.12, 6.3.2.17 | pdt:Prede_1727 | -
rxn30369_c: 2-Amino-4-hydroxy-6-hydroxymethyl-7,8-dihydropteridine:4- | ABEE + 6-hydroxymethyl dihydropterin <-> H2O + Dihydropteroate | cytosol | 2.5.1.15 | pdt:Prede_0131 | -
rxn00302_c: Gtp 8,9-Hydrolase | H2O + GTP -> Formamidopyrimidine nucleoside triphosphate + H+ | cytosol | 3.5.4.16 | hmr:Hipma_1247 or wsu:WS2117 | -
rxn03419_c: Formamidopyrimidine Nucleoside Triphosphate Amidohydrolase | H2O + Formamidopyrimidine nucleoside triphosphate <-> 2,5-Diaminopyrimidine nucleoside triphosphate + Formate + H+ | cytosol | 3.5.4.16 | hmr:Hipma_1247 or wsu:WS2117 | -
rxn03421_c: 2,5-Diaminopyrimidine Nucleoside Triphosphate Mutase | 2,5-Diaminopyrimidine nucleoside triphosphate <-> 2,5-Diamino-6-(5'-triphosphoryl-3',4'-trihydroxy-2'-oxopentyl)- amino-4-oxopyrimidine | cytosol | 3.5.4.16 | hmr:Hipma_1247 or wsu:WS2117 | -
rxn03174_c: 2-Amino-4-Hydroxy-6-(Erythro-1,2,3-Trihydroxypropyl) Dihydropteridine Triphosphate Hydrolase | 2,5-Diamino-6-(5'-triphosphoryl-3',4'-trihydroxy-2'-oxopentyl)- amino-4-oxopyrimidine -> H2O + 7,8-Dihydroneopterin 3'-triphosphate | cytosol | 3.5.4.16 | hmr:Hipma_1247 or wsu:WS2117 | -
rxn03167_c: 2-Amino-4-Hydroxy-6-(Erythro-1,2,3-Trihydroxypropyl) Dihydropteridine Triphosphate Phosphohydrolase (Alkaline Optimum) | 7,8-Dihydroneopterin 3'-triphosphate + 3 H2O -> Dihydroneopterin + 3 Phosphate + 2 H+ | cytosol | 3.1.3.1 | llm:llmg_1854 | -